Organism: Heliorestis convoluta. Proteins placed by automatic annotation (unreviewed entries).

Sub-pathway: dimethylallyl diphosphate from (2E)-4-hydroxy-3-methylbutenyl diphosphate
Step 1 of 1: 4-hydroxy-3-methylbut-2-enyl diphosphate reductase (EC 1.17.7.4). Genes: ispH (FTV88_1638, A0A5Q2MYK4)
  dimethylallyl diphosphate + 2 oxidized [2Fe-2S]-[ferredoxin] + H2O = (2E)-4-hydroxy-3-methylbut-2-enyl diphosphate + 2 reduced [2Fe-2S]-[ferredoxin] + 2 H(+) [RHEA:24825]
  isopentenyl diphosphate + 2 oxidized [2Fe-2S]-[ferredoxin] + H2O = (2E)-4-hydroxy-3-methylbut-2-enyl diphosphate + 2 reduced [2Fe-2S]-[ferredoxin] + 2 H(+) [RHEA:24488]

Pathway: dimethylallyl diphosphate biosynthesis (isoprenoid biosynthesis) in Heliorestis convoluta.
